MapMan bin: Photosynthesis > photophosphorylation > photosystem II > assembly > HCF244-OHP assembly factor complex > scaffold component HCF244
Species: Ceratophyllum demersum
Database: MapMan bin assignment (PLAZA 5.0)
Identifier: 1.1.1.3.7.1
Parent bin: Photosynthesis > photophosphorylation > photosystem II > assembly > HCF244-OHP assembly factor complex

Genes assigned to this bin (2):
- CDE05G1234
- CDE05G3682
